One subsystem of EMBL GEMs Aureimonas altamirensis DSM 21988, a genome-scale metabolic model of Aureimonas altamirensis DSM 21988: 22 reactions and 16 genes.
The model file names no subsystems; reactions are grouped by the subsystem or pathway that their identifiers have in BiGG, VMH, KEGG or MetaCyc, so a group may be only a fragment of its pathway.

1. Homoserine O trans acetylase, EC 2.3.1.31
   Acetyl-CoA + L-Homoserine <=> CoA + O Acetyl L homoserine  (cytosol)
   Genes: WP_060605738.1 or (WP_060605738.1 and WP_060606086.1)

2. O acetylhomoserine  thiol  lyase, EC 2.5.1.49
   Hydrogen sulfide + O Acetyl L homoserine => Acetate + H+ + L-Homocysteine  (cytosol)
   Genes: WP_082646914.1

3. Adenosylhomocysteinase, EC 3.3.1.1
   S-Adenosyl-L-homocysteine + H2O <=> Adenosine + L-Homocysteine  (cytosol)
   Genes: WP_060608840.1

4. Cystathionine beta synthase, EC 4.2.1.22
   L-Homocysteine + L-Serine => L-Cystathionine + H2O  (cytosol)
   Genes: WP_082646945.1

5. Cystathionine g lyase, EC 4.4.1.1
   L-Cystathionine + H2O => 2-Oxobutanoate + L-Cysteine + Ammonium  (cytosol)
   Genes: WP_082646914.1

6. Metb1, EC 2.5.1.48
   L-Cysteine + O Acetyl L homoserine => Acetate + L-Cystathionine + H+  (cytosol)
   Genes: WP_082646914.1

7. Cystathionine b-lyase, EC 4.4.1.8
   L-Cystathionine + H2O => L-Homocysteine + Ammonium + Pyruvate  (cytosol)
   Genes: WP_082646774.1 or WP_082646914.1

8. Homocysteine S-methyltransferase, EC 2.1.1.10
   S-Adenosyl-L-methionine + L-Homocysteine => S-Adenosyl-L-homocysteine + H+ + L-Methionine  (cytosol)
   Genes: WP_060606837.1

9. S-adenosylhomocysteine nucleosidase, EC 3.2.2.9
   S-Adenosyl-L-homocysteine + H2O => Adenine + S-Ribosyl-L-homocysteine  (cytosol)
   Genes: WP_060609738.1

10. Cytosine 5 methyltransferase, EC 2.1.1.37
   S-Adenosyl-L-methionine + Cytosine <=> S-Adenosyl-L-homocysteine + H+ + 5-Methylcytosine  (cytosol)

11. Methionine adenosyltransferase, EC 2.5.1.6
   ATP + H2O + L-Methionine => S-Adenosyl-L-methionine + Phosphate + Diphosphate  (cytosol)
   Genes: WP_060605358.1

12. Methionine g lyase, EC 4.4.1.11
   H2O + L-Methionine => 2-Oxobutanoate + Ammonium + Methanethiol  (cytosol)
   Genes: WP_082646914.1

13. Methionine oxidation (spontaneous)
   Hydrogen peroxide + L-Methionine => H2O + L-Methionine Sulfoxide  (cytosol)
   Genes: none (spontaneous)

14. L-methionine-S-oxide reductase, EC 1.8.4.14
   L-Methionine Sulfoxide + Reduced thioredoxin => H2O + L-Methionine + Oxidized thioredoxin  (cytosol)
   Genes: (WP_060599804.1 and WP_060608862.1) or (WP_060599804.1 and WP_060609099.1)

15. Methionine oxidation 2 (spontaneous)
   Hydrogen peroxide + L-Methionine => H2O + L-methionine-R-sulfoxide  (cytosol)
   Genes: none (spontaneous)

16. L-methionine-R-sulfoxide reductase, EC 1.8.4.14
   L-methionine-R-sulfoxide + Reduced thioredoxin => H2O + L-Methionine + Oxidized thioredoxin  (cytosol)
   Genes: WP_060604780.1 or (WP_060603441.1 and WP_060608862.1) or (WP_060603441.1 and WP_060609099.1)

17. Methionine synthase, EC 2.1.1.13
   5-Methyltetrahydrofolate + L-Homocysteine => H+ + L-Methionine + 5,6,7,8-Tetrahydrofolate  (cytosol)
   Genes: WP_060603619.1

18. METS, EC 2.1.1.13
   5-Methyltetrahydrofolate + L-Homocysteine => L-Methionine + 5,6,7,8-Tetrahydrofolate  (cytosol)
   Genes: WP_060603619.1

19. O-succinylhomoserine lyase (L-cysteine), EC 2.5.1.48
   L-Cysteine + O-Succinyl-L-homoserine => L-Cystathionine + H+ + Succinate  (cytosol)
   Genes: WP_082646914.1 or (WP_060603862.1 and WP_082646914.1)

20. Homoserine O-succinyltransferase, EC 2.3.1.46
   L-Homoserine + Succinyl-CoA => CoA + O-Succinyl-L-homoserine  (cytosol)

21. O-succinylhomoserine lyase (H2S), EC 2.5.1.48
   Hydrogen sulfide + O-Succinyl-L-homoserine => H+ + L-Homocysteine + Succinate  (cytosol)
   Genes: WP_082646914.1

22. O succinylhomoserine lyase  elimination   reversible, EC 4.2.99.9
   H2O + O-Succinyl-L-homoserine => 2-Oxobutanoate + H+ + Ammonium + Succinate  (cytosol)
   Genes: WP_082646914.1 or (WP_060603862.1 and WP_082646914.1)

Genes: WP_060608840.1, WP_060609738.1, WP_082646914.1, WP_082646774.1, WP_082646945.1, WP_060606837.1, WP_060605738.1, WP_060606086.1, WP_060605358.1, WP_060603619.1, WP_060599804.1, WP_060608862.1, WP_060609099.1, WP_060604780.1, WP_060603441.1, WP_060603862.1

Subsystem: Methionine Metabolism